Hydrogen sulfide biosynthesis in Pseudanabaena biceps PCC 7429

Class: Sulfur metabolism. Proteins placed by automatic annotation (unreviewed entries).

Sub-pathway: sulfite from sulfate
Step 1 of 3: sulfate adenylyltransferase (EC 2.7.7.4). Genes: sat (Pse7429DRAFT_3510, L8MYR8)
  sulfate + ATP + H(+) = adenosine 5'-phosphosulfate + diphosphate [RHEA:18133]
